# Glycine, serine and threonine metabolism - Alkalibacter rhizosphaerae
KEGG pathway alka00260
Organism: Alkalibacter rhizosphaerae (Prokaryotes > Bacteria > Clostridia > Alkalibacter)
Genes are placed on KEGG's reference pathway by orthology. The organism may not use every step.
Class: Metabolism > Amino acid metabolism

[Threonine biosynthesis, aspartate => homoserine => threonine (module M00018, complete in this genome)]
1. L-Aspartate => 4-Phospho-L-aspartate. ATP + L-Aspartate <=> ADP + 4-Phospho-L-aspartate (R00480, EC 2.7.2.4). Catalysed by aspartate kinase: J0B03_00490, J0B03_02565, J0B03_11975.
2. 4-Phospho-L-aspartate => L-Aspartate 4-semialdehyde. L-Aspartate 4-semialdehyde + Orthophosphate + NADP+ <=> 4-Phospho-L-aspartate + NADPH + H+ (R02291, EC 1.2.1.11). Catalysed by aspartate-semialdehyde dehydrogenase: J0B03_11995.
3. L-Aspartate 4-semialdehyde <=> L-Homoserine. L-Homoserine + NAD+ <=> L-Aspartate 4-semialdehyde + NADH + H+ (R01773, EC 1.1.1.3). Catalysed by homoserine dehydrogenase: J0B03_02570. Alternatively: L-Homoserine + NADP+ <=> L-Aspartate 4-semialdehyde + NADPH + H+ (R01775, EC 1.1.1.3). Catalysed by homoserine dehydrogenase: J0B03_02570.
4. L-Homoserine => O-Phospho-L-homoserine. ATP + L-Homoserine <=> ADP + O-Phospho-L-homoserine (R01771, EC 2.7.1.39). Catalysed by homoserine kinase: thrB (J0B03_02580).
5. O-Phospho-L-homoserine => L-Threonine. O-Phospho-L-homoserine + H2O <=> L-Threonine + Orthophosphate (R01466, EC 4.2.3.1). Catalysed by threonine synthase: J0B03_02575.

[Serine biosynthesis, glycerate-3P => serine (module M00020, partly present)]
1. 3-Phospho-D-glycerate <=> 3-Phosphonooxypyruvate. 3-Phospho-D-glycerate + NAD+ <=> 3-Phosphonooxypyruvate + NADH + H+ (R01513, EC 1.1.1.95). Catalysed by D-3-phosphoglycerate dehydrogenase / 2-oxoglutarate reductase: J0B03_03990, J0B03_10310.
2. 3-Phosphonooxypyruvate <=> O-Phospho-L-serine. O-Phospho-L-serine + 2-Oxoglutarate <=> 3-Phosphonooxypyruvate + L-Glutamate (R04173, EC 2.6.1.52). Catalysed by phosphoserine aminotransferase: serC (J0B03_10315).
3. O-Phospho-L-serine => L-Serine. Reaction R00582. No gene is listed for this step.

[Glycine cleavage system (module M00621, partly present)]
1. Glycine + Lipoylprotein => [Protein]-S8-aminomethyldihydrolipoyllysine + CO2. Reaction R03425. No gene is listed for this step.
2. [Protein]-S8-aminomethyldihydrolipoyllysine + Tetrahydrofolate <=> Dihydrolipoylprotein + 5,10-Methylenetetrahydrofolate + Ammonia (R04125, EC 2.1.2.10). Catalysed by glycine cleavage system T protein (aminomethyltransferase): J0B03_07460.
3. Dihydrolipoylprotein => Lipoylprotein. Dihydrolipoylprotein + NAD+ <=> Lipoylprotein + NADH + H+ (R03815, EC 1.8.1.4). Catalysed by dihydrolipoyl dehydrogenase: lpdA (J0B03_09980).
4. From the substrate of step 2: Glycine + Tetrahydrofolate => Ammonia + 5,10-Methylenetetrahydrofolate. Glycine + Tetrahydrofolate + NAD+ <=> 5,10-Methylenetetrahydrofolate + Ammonia + CO2 + NADH + H+ (R01221, EC 1.4.1.27). Catalysed by dihydrolipoyl dehydrogenase: lpdA; glycine cleavage system T protein (aminomethyltransferase): J0B03_07460.

[Further reactions]
Glycine <=> L-Serine. 5,10-Methylenetetrahydrofolate + Glycine + H2O <=> Tetrahydrofolate + L-Serine (R00945, EC 2.1.2.1). Catalysed by glycine hydroxymethyltransferase: J0B03_00910.
L-Threonine <=> Glycine. L-Threonine <=> Glycine + Acetaldehyde (R00751, EC 4.1.2.48). Catalysed by threonine aldolase: ltaE (J0B03_00900).
Glycine <=> L-Allothreonine. L-Allothreonine <=> Glycine + Acetaldehyde (R06171, EC 4.1.2.48). Catalysed by threonine aldolase: ltaE.
Glycine => N,N-Dimethylglycine. 2 S-Adenosyl-L-methionine + Glycine <=> 2 S-Adenosyl-L-homocysteine + N,N-Dimethylglycine (R10060, EC 2.1.1.156). Catalysed by glycine/sarcosine N-methyltransferase: J0B03_04590.
L-Serine => L-Tryptophan. L-Serine + Indoleglycerol phosphate <=> L-Tryptophan + D-Glyceraldehyde 3-phosphate + H2O (R02722, EC 4.2.1.20). Catalysed by tryptophan synthase beta chain: J0B03_03200.
2-Phospho-D-glycerate <=> 3-Phospho-D-glycerate (R01518, EC 5.4.2.12). Catalysed by 2,3-bisphosphoglycerate-independent phosphoglycerate mutase: J0B03_10505; 2,3-bisphosphoglycerate-independent phosphoglycerate mutase: J0B03_02665.

[Modules complete in this genome]
Threonine biosynthesis, aspartate => homoserine => threonine (M00018)
